# Protein digestion and absorption - Vulpes vulpes (red fox)
KEGG pathway vvp04974
Organism: Vulpes vulpes (red fox) (Eukaryotes > Animals > Mammals > Carnivora)
The steps and any description are KEGG's general ones. This genome's genes are matched to them by orthology.
Class: Organismal Systems > Digestive system

Protein is a dietary component essential for nutritional homeostasis in humans. Normally, ingested protein undergoes a complex series of degradative processes following the action of gastric, pancreatic and small intestinal enzymes. The result of this proteolytic activity is a mixture of amino acids and small peptides. Amino acids (AAs) are transported into the enterocyte (intestinal epithelial cell) by a variety of AA transporters that are specific for cationic (basic) AA, neutral AA, and anionic (acidic) AA. Small peptides are absorbed into enterocytes by the PEPT1 transporter. Inside enterocytes peptides are hydrolyzed, and the resulting amino acids are released together with those absorbed by AA transporters into blood via multiple, basolateral, AA transporters. Hydrolysis-resistant peptides, however, are transported out of the cells by a basolateral peptide transporter that has not been identified molecularly.

Interactions and regulation (reference wiring, genes placed by orthology):
* Hydrochloric acid activates 112911052 [PGA]/112911056 [PGA].

Genes:
* DPP4 (112916582): dipeptidyl peptidase 4 [K01278; EC 3.4.14.5]
* PRCP (112932302): lysosomal Pro-X carboxypeptidase isoform X1 [K01285; EC 3.4.16.2]
* CPB1 (112932756): carboxypeptidase B [K01291; EC 3.4.17.2]
* CPB2 (112933941): carboxypeptidase B2 [K01300; EC 3.4.17.20]
* 112915848: chymotrypsinogen 2-like [K01310; EC 3.4.21.1]
* 112915850: chymotrypsinogen 2 [K01310; EC 3.4.21.1]
* PRSS2 (112907029): anionic trypsin [K01312; EC 3.4.21.4]
* 112907070: cationic trypsin [K01312; EC 3.4.21.4]
* CELA3B (112929845): chymotrypsin-like elastase family member 3B [K01345; EC 3.4.21.70]
* MME (112911327): neprilysin [K01389; EC 3.4.24.11]
* MEP1A (112914219): meprin A subunit alpha [K01395; EC 3.4.24.18]
* FXYD2 (112920357): sodium/potassium-transporting ATPase subunit gamma isoform X1 [K01538]
* 112910077: sodium/potassium-transporting ATPase subunit alpha-2 [K01539; EC 7.2.2.13]
* 112910081: sodium/potassium-transporting ATPase subunit alpha-4 [K01539; EC 7.2.2.13]
* ATP1A1 (112916773): sodium/potassium-transporting ATPase subunit alpha-1 [K01539; EC 7.2.2.13]
* ATP1A3 (112931443): sodium/potassium-transporting ATPase subunit alpha-3 [K01539; EC 7.2.2.13]
* ATP1B1 (112923490): sodium/potassium-transporting ATPase subunit beta-1 [K01540]
* ATP1B2 (112924852): sodium/potassium-transporting ATPase subunit beta-2 [K01540]
* ATP1B4 (112934460): protein ATP1B4 isoform X1 [K01540]
* ATP1B3 (112934973): sodium/potassium-transporting ATPase subunit beta-3 [K01540]
* KCNE3 (112928652): potassium voltage-gated channel Isk-related subfamily E member 3 [K04897]
* KCNK5 (112913961): potassium channel subfamily K member 5 [K04916]
* KCNQ1 (112924005): potassium voltage-gated channel subfamily KQT member 1 [K04926]
* KCNN4 (112931330): potassium intermediate/small conductance calcium-activated channel subfamily N member 4 [K04945]
* KCNJ13 (112925493): potassium inwardly-rectifying channel subfamily J member 13 [K05006]
* SLC6A19 (112935446): sodium-dependent neutral amino acid transporter B(0)AT1 [K05334]
* SLC1A1 (112922078): excitatory amino acid transporter 3 [K05612]
* SLC1A5 (112931371): solute carrier family 1 (neutral amino acid transporter), member 5 [K05616]
* SLC8A3 (112927220): sodium/calcium exchanger 3 isoform X1 [K05849]
* SLC8A2 (112931343): sodium/calcium exchanger 2 [K05849]
* SLC8A1 (112935294): sodium/calcium exchanger 1 isoform X1 [K05849]
* 112911052: pepsin A [K06002; EC 3.4.23.1]
* 112911056: pepsin F-like [K06002; EC 3.4.23.1]
* COL1A1 (112917855): collagen alpha-1(I) chain [K06236]
* COL1A2 (112923896): collagen alpha-2(I) chain [K06236]
* COL4A3 (112925468): collagen alpha-3(IV) chain [K06237]
* COL4A4 (112925530): collagen alpha-4(IV) chain isoform X1 [K06237]
* COL4A2 (112927466): collagen alpha-2(IV) chain [K06237]
* COL4A1 (112927467): collagen alpha-1(IV) chain [K06237]
* COL4A5 (112932053): collagen alpha-5(IV) chain isoform X1 [K06237]
* COL4A6 (112932054): collagen alpha-6(IV) chain isoform X1 [K06237]
* COL6A3 (112908780): collagen alpha-3(VI) chain isoform X1 [K06238]
* COL6A1 (112909516): collagen alpha-1(VI) chain [K06238]
* COL6A2 (112909551): collagen alpha-2(VI) chain [K06238]
* COL6A5 (112932527): collagen alpha-5(VI) chain [K06238]
* COL6A6 (112932531): collagen alpha-6(VI) chain [K06238]
* 112932544: collagen alpha-4(VI) chain-like [K06238]
* SLC3A2 (112924348): 4F2 cell-surface antigen heavy chain [K06519]
* COL18A1 (112909553): collagen alpha-1(XVIII) chain [K06823]
* COL17A1 (112915788): collagen type XVII alpha [K07603]
* COL9A2 (112908232): LOW QUALITY PROTEIN: collagen alpha-2(IX) chain [K08131]
* COL9A1 (112914112): collagen alpha-1(IX) chain [K08131]
* COL9A3 (112932157): collagen alpha-3(IX) chain isoform X1 [K08131]
* COL12A1 (112926363): collagen type XII alpha [K08132]
* COL14A1 (112915951): collagen type XIV alpha [K08133]
* COL15A1 (112930795): collagen type XV alpha [K08135]
* SLC16A10 (112925181): MFS transporter, MCT family, solute carrier family 16 (monocarboxylic acid transporters), member 10 [K08187]
* MEP1B (112918774): meprin A subunit beta [K08606; EC 3.4.24.63]
* CPA1 (112929000): carboxypeptidase A1 [K08779; EC 3.4.17.1]
* CPA3 (112932789): mast cell carboxypeptidase A [K08780; EC 3.4.17.1]
* CTRL (112929441): chymotrypsin-like protease CTRL-1 [K09632; EC 3.4.21.-]
* ACE2 (112910549): angiotensin-converting enzyme 2 [K09708; EC 3.4.17.23]
* SLC9A3 (112935440): solute carrier family 9 (sodium/hydrogen exchanger), member 3 [K12040]
* SLC7A8 (112926508): solute carrier family 7 (L-type amino acid transporter), member 8 [K13781]
* SLC7A7 (112926492): solute carrier family 7 (L-type amino acid transporter), member 7 [K13867]
* SLC7A9 (112928452): solute carrier family 7 (L-type amino acid transporter), member 9/15 [K13868]
* 112932138: solute carrier family 7 (L-type amino acid transporter), member 9/15 [K13868]
* SLC15A1 (112923766): solute carrier family 15 (oligopeptide transporter), member 1 [K14206]
* SLC38A2 (112921069): solute carrier family 38 (sodium-coupled neutral amino acid transporter), member 2 [K14207]
* XPNPEP2 (112934647): xaa-Pro aminopeptidase 2 [K14208; EC 3.4.11.9]
* SLC36A4 (112915754): solute carrier family 36 (proton-coupled amino acid transporter) [K14209]
* SLC36A1 (112927085): solute carrier family 36 (proton-coupled amino acid transporter) [K14209]
* SLC36A3 (112928216): solute carrier family 36 (proton-coupled amino acid transporter) [K14209]
* SLC36A2 (112928711): solute carrier family 36 (proton-coupled amino acid transporter) [K14209]
* SLC3A1 (112915209): neutral and basic amino acid transport protein rBAT [K14210]
* ELN (112935718): elastin [K14211]
* COL13A1 (112927705): collagen type XIII alpha [K16617]
* COL7A1 (112912034): collagen type VII alpha [K16628]
* COL21A1 (112914083): collagen type XXI alpha [K16629]
* COL22A1 (112916000): collagen type XXII alpha [K16630]
* COL10A1 (112925193): collagen type X alpha [K19479]
* COL2A1 (112921081): collagen alpha-1(II) chain [K19719]
* COL3A1 (112911907): collagen type III alpha [K19720]
* COL5A1 (112906931): collagen type V/XI/XXIV/XXVII, alpha [K19721]
* COL5A3 (112909756): collagen type V/XI/XXIV/XXVII, alpha [K19721]
* COL5A2 (112911909): collagen type V/XI/XXIV/XXVII, alpha [K19721]
* COL11A2 (112913872): collagen type V/XI/XXIV/XXVII, alpha [K19721]
* COL11A1 (112918356): collagen type V/XI/XXIV/XXVII, alpha [K19721]
* COL27A1 (112923088): collagen type V/XI/XXIV/XXVII, alpha [K19721]
* COL24A1 (112924496): collagen type V/XI/XXIV/XXVII, alpha [K19721]
* COL8A1 (112913376): collagen type VIII alpha [K23455]
* COL8A2 (112914680): collagen type VIII alpha [K23455]
* COL28A1 (112923859): collagen type XXVIII alpha [K23619]
* COL16A1 (112931657): collagen type XVI alpha [K24339]
* COL19A1 (112914111): collagen type XIX alpha [K24340]
* COL23A1 (112932416): collagen type XXIII alpha [K24355]
* COL25A1 (112934239): collagen type XXV alpha [K24356]
* COL20A1 (112932282): collagen type XX alpha [K24357]
* COL26A1 (112935731): collagen type XXVI alpha (EMI domain-containing protein 2) [K24358]
